Organism: Leptotrichia hofstadii. Proteins placed by automatic annotation (unreviewed entries).

Sub-pathway: AMP from IMP
Step 1 of 2: adenylosuccinate synthase (EC 6.3.4.4). Genes: purA (JCM16775_0881, A0A510JK11)
  IMP + L-aspartate + GTP = N(6)-(1,2-dicarboxyethyl)-AMP + GDP + phosphate + 2 H(+) [RHEA:15753]
Step 2 of 2: adenylosuccinate lyase (EC 4.3.2.2). Genes: JCM16775_0885 (A0A510JG06)
  N(6)-(1,2-dicarboxyethyl)-AMP = fumarate + AMP [RHEA:16853]
  (2S)-2-[5-amino-1-(5-phospho-beta-D-ribosyl)imidazole-4-carboxamido]succinate = 5-amino-1-(5-phospho-beta-D-ribosyl)imidazole-4-carboxamide + fumarate [RHEA:23920]

Pathway: AMP biosynthesis via de novo pathway (purine metabolism) in Leptotrichia hofstadii.
